EMBL GEMs Hydrogenophaga palleronii NBRC 102513: Pentose phosphate pathway
Organism: Hydrogenophaga palleronii NBRC 102513
13 reactions and 12 genes.
The model file names no subsystems; reactions are grouped by the subsystem or pathway that their identifiers have in BiGG, VMH, KEGG or MetaCyc, so a group may be only a fragment of its pathway.

1. Sedoheptulose 1,7-bisphosphate D-glyceraldehyde-3-phosphate-lyase, EC 4.1.2.13
   Sedoheptulose 1,7-bisphosphate <-> Dihydroxyacetone phosphate + D-Erythrose 4-phosphate  (cytosol)
   Genes: WP_066272623.1

2. Transaldolase, EC 2.2.1.2
   Glyceraldehyde 3-phosphate + Sedoheptulose 7-phosphate <-> D-Erythrose 4-phosphate + D-Fructose 6-phosphate  (cytosol)
   Genes: WP_066268464.1

3. Transketolase, EC 2.2.1.1
   D-Erythrose 4-phosphate + D-Xylulose 5-phosphate <-> D-Fructose 6-phosphate + Glyceraldehyde 3-phosphate  (cytosol)
   Genes: WP_066273629.1 or WP_066273696.1

4. Transketolase, EC 2.2.1.1
   Alpha-D-Ribose 5-phosphate + D-Xylulose 5-phosphate <-> Glyceraldehyde 3-phosphate + Sedoheptulose 7-phosphate  (cytosol)
   Genes: WP_066273629.1 or WP_066273696.1

5. Glucose 6-phosphate dehydrogenase, EC 1.1.1.49
   D-Glucose 6-phosphate + NADP+ <-> 6-phospho-D-glucono-1,5-lactone + H+ + NADPH  (cytosol)
   Genes: WP_066270490.1

6. 6-phosphogluconolactonase, EC 3.1.1.31
   6-phospho-D-glucono-1,5-lactone + H2O -> 6-Phospho-D-gluconate + H+  (cytosol)
   Genes: WP_066270638.1

7. 6-phosphogluconate dehydratase, EC 4.2.1.12
   6-Phospho-D-gluconate -> 2-Dehydro-3-deoxy-D-gluconate 6-phosphate + H2O  (cytosol)
   Genes: WP_066270488.1

8. 2-dehydro-3-deoxy-phosphogluconate aldolase, EC 4.1.2.55
   2-Dehydro-3-deoxy-D-gluconate 6-phosphate -> Glyceraldehyde 3-phosphate + Pyruvate  (cytosol)
   Genes: WP_066270487.1

9. Glucose 6 phosphate isomerase, EC 5.3.1.9
   D-Glucose 6-phosphate <-> Beta D glucose 6 phosphate  (cytosol)
   Genes: WP_066270636.1

10. Beta-D-Glucose-6-phosphate NADP+ 1-oxoreductase, EC 1.1.1.49
   NADP+ + Beta D glucose 6 phosphate -> 6-phospho-D-glucono-1,5-lactone + H+ + NADPH  (cytosol)
   Genes: WP_066270490.1

11. Ribose-5-phosphate isomerase, EC 5.3.1.6
   Alpha-D-Ribose 5-phosphate <-> D-Ribulose 5-phosphate  (cytosol)
   Genes: WP_066266096.1

12. Ribulose 5-phosphate 3-epimerase, EC 5.1.3.1
   D-Ribulose 5-phosphate <-> D-Xylulose 5-phosphate  (cytosol)
   Genes: WP_066270870.1 or WP_066273517.1

13. Sedoheptulose-bisphosphatase, EC 3.1.3.37
   H2O + Sedoheptulose 1,7-bisphosphate -> Phosphate + Sedoheptulose 7-phosphate  (cytosol)